Piscirickettsia salmonis AY6492A
================================

Carbohydrate-active enzymes of this genome, by CAZy family (locus or protein name [GenBank protein]).
Taxonomy ID: 1238
Lineage: cellular organisms; Bacteria; Pseudomonadati; Pseudomonadota; Gammaproteobacteria; Thiotrichales; Piscirickettsiaceae; Piscirickettsia
Glycoside Hydrolases (GH) in 12 proteins; GlycosylTransferases (GT) in 22 proteins; Carbohydrate Esterases (CE) in 2 proteins; Carbohydrate-Binding Modules (CBM) in 2 proteins

GH3 (2): AVI48_11415 [APS44915.1]; AVI48_05600 [APS43897.1]
GH17 (1): AVI48_11880 [APS45002.1]
GH23 (1): AVI48_12585 [APS45129.1]
GH23+CBM50+CBM50+CBM50+CBM50+CBM50 (1): AVI48_12965 [APS45197.1]
GH32 (1): AVI48_10790 [APS44802.1]
GH73 (1): AVI48_00295 [APS42972.1]
GH103 (1): AVI48_07875 [APS44284.1]
GHnc (4): AVI48_11835 [APS44994.1]; AVI48_15190 [APS45587.1]; AVI48_14465 [APS45453.1]; AVI48_09290 [APS44541.1]
GT2 (5): AVI48_06425 [APS44033.1]; AVI48_05315 [APS43849.1]; AVI48_01665 [APS43215.1]; AVI48_09430 [APS44565.1]; AVI48_09425 [APS45750.1]
GT4 (4): AVI48_05300 [APS43846.1]; AVI48_03605 [APS43542.1]; AVI48_03590 [APS43541.1]; AVI48_05305 [APS43847.1]
GT9 (2): AVI48_09420 [APS44564.1]; AVI48_09415 (fragment) [APS45749.1]
GT19 (1): AVI48_09725 [APS44617.1]
GT28 (1): AVI48_05755 (MurG) [APS45695.1]
GT30 (1): AVI48_09440 [APS44567.1]
GT41 (2): AVI48_11590 [APS44950.1]; AVI48_11640 [APS44960.1]
GT51 (2): AVI48_06585 [APS44061.1]; AVI48_07210 [APS44168.1]
GT83 (1): AVI48_01680 [APS43217.1]
GT119 (2): AVI48_05760 [APS43921.1]; AVI48_07870 [APS45731.1]
GTnc (1): AVI48_03535 [APS43531.1]
CE4 (1): AVI48_07915 [APS44291.1]
CE11 (1): AVI48_05725 [APS43916.1]
CBM50 (1): AVI48_14620 [APS45481.1]